Cagra.2026s0002 targets
Capsella grandiflora, PlantRegMap

Method: promoter scan with the factor's binding motif, no further support

Genes with the motif in their promoter (387):
Cagra.1873s0012, Cagra.3356s0070, Cagra.5557s0006, Cagra.30140s0001, Cagra.1535s0008, Cagra.4006s0021, Cagra.8024s0004, Cagra.22666s0002, Cagra.0629s0003, Cagra.3954s0017, Cagra.6152s0007, Cagra.2520s0001, Cagra.2460s0033, Cagra.1365s0079, Cagra.24333s0005, Cagra.0147s0013, Cagra.0799s0115, Cagra.0104s0027, Cagra.2117s0045, Cagra.0779s0015, Cagra.0456s0010, Cagra.5172s0004, Cagra.6254s0047, Cagra.0570s0040, Cagra.0147s0053,
Cagra.1022s0001, Cagra.0926s0003, Cagra.19052s0001, Cagra.2235s0029, Cagra.2104s0018, Cagra.10726s0004, Cagra.4909s0039, Cagra.0716s0009, Cagra.0463s0008, Cagra.27644s0001, Cagra.1136s0013, Cagra.6273s0008, Cagra.4909s0040, Cagra.1472s0012, Cagra.1361s0066, Cagra.8372s0008, Cagra.0218s0005, Cagra.3166s0037, Cagra.24786s0001, Cagra.0154s0021, Cagra.7309s0001, Cagra.1451s0011, Cagra.2098s0038, Cagra.7055s0003, Cagra.0084s0022,
Cagra.0888s0028, Cagra.0664s0059, Cagra.1671s0316, Cagra.10846s0001, Cagra.9801s0015, Cagra.8586s0005, Cagra.7458s0002, Cagra.21329s0001, Cagra.1671s0200, Cagra.0239s0066, Cagra.1225s0045, Cagra.6133s0011, Cagra.5650s0011, Cagra.17706s0001, Cagra.3402s0002, Cagra.1226s0092, Cagra.1365s0088, Cagra.0568s0113, Cagra.2179s0011, Cagra.1365s0105, Cagra.2175s0027, Cagra.3136s0001, Cagra.4714s0005, Cagra.0228s0057, Cagra.0407s0002,
Cagra.1787s0006, Cagra.8472s0005, Cagra.1671s0190, Cagra.0179s0039, Cagra.0026s0022, Cagra.0301s0102, Cagra.3181s0013, Cagra.3132s0028, Cagra.3501s0168, Cagra.4909s0037, Cagra.1671s0053, Cagra.1365s0055, Cagra.5647s0049, Cagra.24333s0004, Cagra.6745s0007, Cagra.1013s0063, Cagra.2129s0006, Cagra.0925s0068, Cagra.1671s0106, Cagra.2026s0014, Cagra.1508s0101, Cagra.15036s0031, Cagra.2622s0046, Cagra.6304s0002, Cagra.0860s0011,
Cagra.4273s0004, Cagra.4091s0021, Cagra.4960s0002, Cagra.0844s0003, Cagra.1772s0016, Cagra.1036s0023, Cagra.3285s0016, Cagra.4395s0099, Cagra.1655s0042, Cagra.6767s0002, Cagra.1036s0055, Cagra.3517s0008, Cagra.6254s0043, Cagra.9785s0006, Cagra.2098s0022, Cagra.3527s0011, Cagra.1670s0010, Cagra.3501s0105, Cagra.3145s0005, Cagra.3138s0009, Cagra.1136s0012, Cagra.8563s0001, Cagra.2623s0004, Cagra.4084s0002, Cagra.1671s0100,
Cagra.1629s0085, Cagra.0716s0077, Cagra.0542s0045, Cagra.7053s0022, Cagra.8807s0005, Cagra.2235s0028, Cagra.0799s0067, Cagra.0402s0067, Cagra.8372s0006, Cagra.0248s0044, Cagra.2613s0001, Cagra.4444s0001, Cagra.0007s0069, Cagra.11026s0002, Cagra.0578s0009, Cagra.5070s0019, Cagra.7526s0010, Cagra.4290s0012, Cagra.1952s0002, Cagra.0568s0035, Cagra.2495s0018, Cagra.0248s0016, Cagra.1945s0007, Cagra.1884s0010, Cagra.3346s0026,
Cagra.0650s0010, Cagra.12076s0002, Cagra.0202s0066, Cagra.1637s0012, Cagra.0389s0014, Cagra.20712s0001, Cagra.9701s0003, Cagra.0050s0053, Cagra.4908s0001, Cagra.1671s0026, Cagra.6296s0003, Cagra.6296s0007, Cagra.5198s0002, Cagra.0792s0005, Cagra.0612s0108, Cagra.16178s0002, Cagra.0664s0016, Cagra.1671s0313, Cagra.26706s0001, Cagra.13596s0007, Cagra.0139s0005, Cagra.4031s0050, Cagra.1642s0033, Cagra.5647s0055, Cagra.0824s0043,
Cagra.2230s0005, Cagra.11220s0006, Cagra.0133s0064, Cagra.0531s0001, Cagra.8641s0002, Cagra.25240s0001, Cagra.4440s0004, Cagra.6942s0048, Cagra.0926s0057, Cagra.0990s0001, Cagra.2007s0012, Cagra.2826s0006, Cagra.1517s0023, Cagra.3346s0003, Cagra.3356s0020, Cagra.0917s0051, Cagra.0686s0042, Cagra.1952s0022, Cagra.1696s0020, Cagra.7352s0013, Cagra.0860s0027, Cagra.1401s0001, Cagra.1671s0225, Cagra.2236s0036, Cagra.27717s0001,
Cagra.0690s0011, Cagra.0807s0028, Cagra.5950s0004, Cagra.1891s0025, Cagra.1562s0031, Cagra.0605s0054, Cagra.0897s0030, Cagra.5742s0020, Cagra.7127s0003, Cagra.17591s0001, Cagra.1787s0004, Cagra.6321s0005, Cagra.1671s0366, Cagra.0894s0013, Cagra.4546s0001, Cagra.0179s0016, Cagra.2418s0025, Cagra.0084s0031, Cagra.3706s0059, Cagra.0792s0006, Cagra.0888s0029, Cagra.0061s0001, Cagra.1189s0034, Cagra.0844s0010, Cagra.1981s0022,
Cagra.0686s0020, Cagra.5862s0004, Cagra.29035s0001, Cagra.2179s0051, Cagra.0301s0069, Cagra.0691s0006, Cagra.3138s0006, Cagra.3132s0017, Cagra.1508s0100, Cagra.2552s0007, Cagra.1562s0036, Cagra.0542s0019, Cagra.2935s0002, Cagra.0998s0019, Cagra.4297s0002, Cagra.0248s0034, Cagra.0839s0001, Cagra.0664s0017, Cagra.0050s0068, Cagra.0084s0037, Cagra.10290s0005, Cagra.1671s0191, Cagra.26283s0004, Cagra.0664s0040, Cagra.0701s0011,
Cagra.0684s0037, Cagra.1508s0136, Cagra.0084s0053, Cagra.2310s0020, Cagra.1704s0001, Cagra.3145s0008, Cagra.0645s0010, Cagra.2281s0005, Cagra.0596s0013, Cagra.3696s0001, Cagra.2238s0011, Cagra.0609s0002, Cagra.0133s0095, Cagra.8367s0003, Cagra.0248s0055, Cagra.0570s0028, Cagra.0914s0003, Cagra.6152s0006, Cagra.9457s0001, Cagra.5224s0003, Cagra.12117s0008, Cagra.3782s0030, Cagra.0448s0030, Cagra.4960s0004, Cagra.1704s0002,
Cagra.2111s0001, Cagra.1232s0018, Cagra.1216s0008, Cagra.0345s0006, Cagra.1674s0003, Cagra.1443s0015, Cagra.3849s0001, Cagra.1036s0003, Cagra.5070s0002, Cagra.0805s0022, Cagra.1085s0084, Cagra.4936s0001, Cagra.0568s0061, Cagra.0691s0007, Cagra.6304s0001, Cagra.15569s0001, Cagra.2381s0010, Cagra.3834s0014, Cagra.13063s0001, Cagra.14976s0001, Cagra.0248s0087, Cagra.29065s0001, Cagra.5770s0006, Cagra.2097s0024, Cagra.1136s0015,
Cagra.1110s0009, Cagra.0495s0077, Cagra.3373s0026, Cagra.0998s0022, Cagra.4318s0001, Cagra.20893s0002, Cagra.1262s0033, Cagra.0301s0065, Cagra.0239s0052, Cagra.1150s0008, Cagra.0301s0015, Cagra.0622s0003, Cagra.0751s0027, Cagra.1670s0011, Cagra.1008s0004, Cagra.6622s0009, Cagra.20132s0001, Cagra.3325s0010, Cagra.3823s0009, Cagra.3005s0003, Cagra.0043s0026, Cagra.0417s0012, Cagra.2826s0007, Cagra.1036s0054, Cagra.3138s0005,
Cagra.0248s0135, Cagra.1036s0022, Cagra.0104s0012, Cagra.6160s0017, Cagra.1671s0233, Cagra.0629s0025, Cagra.2897s0010, Cagra.4586s0006, Cagra.1225s0044, Cagra.8333s0003, Cagra.1968s0009, Cagra.13170s0008, Cagra.1262s0022, Cagra.0605s0062, Cagra.2848s0057, Cagra.5866s0002, Cagra.2793s0002, Cagra.2440s0001, Cagra.0666s0036, Cagra.0239s0023, Cagra.4138s0008, Cagra.0690s0029, Cagra.27443s0001, Cagra.5862s0018, Cagra.10840s0025,
Cagra.9568s0009, Cagra.0993s0018, Cagra.4006s0006, Cagra.0003s0004, Cagra.5868s0001, Cagra.0914s0004, Cagra.13025s0012, Cagra.5058s0004, Cagra.14002s0008, Cagra.0612s0054, Cagra.0157s0001, Cagra.15036s0054, Cagra.1671s0131, Cagra.1632s0019, Cagra.6160s0018, Cagra.0690s0012, Cagra.5954s0007, Cagra.3356s0007, Cagra.3957s0007, Cagra.0248s0056, Cagra.20132s0007, Cagra.4399s0008, Cagra.0218s0004, Cagra.0090s0012, Cagra.1148s0021,
Cagra.2374s0041, Cagra.4395s0158, Cagra.2848s0008, Cagra.0824s0101, Cagra.7865s0010, Cagra.3217s0004, Cagra.0993s0001, Cagra.1036s0046, Cagra.1595s0015, Cagra.4538s0002, Cagra.1080s0001, Cagra.9162s0003
